Organism: Erigeron canadensis
Source: MapMan bin assignment (PLAZA 5.0)

Genes assigned to this bin (47):
ECA233G2239 ECA236G2743 ECA233G5015 ECA234G0280 ECA246G1234 ECA238G0073 ECA233G1828 ECA240G0227 ECA233G1866 ECA247G0877 ECA247G2726 ECA247G2379 ECA248G2497 ECA248G1738 ECA236G4544 ECA246G2152 ECA232G3664 ECA247G4049 ECA247G1270 ECA248G3085 ECA233G4063 ECA247G0261 ECA233G1247 ECA236G2751 ECA247G2800
ECA246G1187 ECA247G2773 ECA233G0389 ECA247G3548 ECA240G3913 ECA234G0692 ECA240G0799 ECA247G3502 ECA232G4229 ECA233G4220 ECA247G0402 ECA247G1993 ECA248G3558 ECA233G2440 ECA234G0494 ECA233G5293 ECA238G3564 ECA248G1082 ECA238G1886 ECA238G0580 ECA238G0341 ECA232G1874

MapMan bin: Secondary metabolism > terpenoids > terpene biosynthesis > mono-/sesquiterpene-/diterpene synthase
Identifier: 9.1.4.2
Parent bin: Secondary metabolism > terpenoids > terpene biosynthesis
